L-arginine degradation via ADI pathway in Gordonia otitidis NBRC 100426

Class: Amino-acid degradation. Proteins placed by automatic annotation (unreviewed entries).

Sub-pathway: carbamoyl phosphate from L-arginine
Step 1 of 2: arginine deiminase (EC 3.5.3.6). Genes: arcA (GOOTI_196_00010, H5TRJ6), arcA (GOOTI_268_00040, H5TUI7)
  L-arginine + H2O = L-citrulline + NH4(+) [RHEA:19597]
